Peptidoglycan biosynthesis in Oceanobacillus limi

Class: Cell wall biogenesis. Proteins placed by automatic annotation (unreviewed entries).

Member: D-alanine--D-alanine ligase (EC 6.3.2.4). Genes: ddl (SAMN05216389_10494, A0A1I0B054)
  2 D-alanine + ATP = D-alanyl-D-alanine + ADP + phosphate + H(+) [RHEA:11224]
Member: UDP-N-acetylmuramate dehydrogenase (EC 1.3.1.98). Genes: murB (SAMN05216389_10449, A0A1I0AXC2)
  UDP-N-acetyl-alpha-D-muramate + NADP(+) = UDP-N-acetyl-3-O-(1-carboxyvinyl)-alpha-D-glucosamine + NADPH + H(+) [RHEA:12248]
Member: glutamate racemase (EC 5.1.1.3). Genes: murI (SAMN05216389_11167, A0A1I0EF54)
  L-glutamate = D-glutamate [RHEA:12813]
Member: UDP-N-acetylmuramoyl-L-alanine--D-glutamate ligase (EC 6.3.2.9). Genes: murD (SAMN05216389_108148, A0A1I0DDG5)
  UDP-N-acetyl-alpha-D-muramoyl-L-alanine + D-glutamate + ATP = UDP-N-acetyl-alpha-D-muramoyl-L-alanyl-D-glutamate + ADP + phosphate + H(+) [RHEA:16429]
Member: UDP-N-acetylglucosamine 1-carboxyvinyltransferase (EC 2.5.1.7). Genes: murA (SAMN05216389_101193, A0A1H9Y652), murA (SAMN05216389_11912, A0A1I0G4L5), murA (SAMN05216389_11943, A0A1I0G8S7)
  phosphoenolpyruvate + UDP-N-acetyl-alpha-D-glucosamine = UDP-N-acetyl-3-O-(1-carboxyvinyl)-alpha-D-glucosamine + phosphate [RHEA:18681]
Member: UDP-N-acetylmuramate--L-alanine ligase (EC 6.3.2.8). Genes: murC (SAMN05216389_1304, A0A1I0HBD0)
  UDP-N-acetyl-alpha-D-muramate + L-alanine + ATP = UDP-N-acetyl-alpha-D-muramoyl-L-alanine + ADP + phosphate + H(+) [RHEA:23372]
Member: UDP-N-acetylmuramoyl-L-alanyl-D-glutamate--2,6-diaminopimelate ligase (EC 6.3.2.13). Genes: murE (SAMN05216389_108145, A0A1I0DDC4)
  UDP-N-acetyl-alpha-D-muramoyl-L-alanyl-D-glutamate + meso-2,6-diaminopimelate + ATP = UDP-N-acetyl-alpha-D-muramoyl-L-alanyl-gamma-D-glutamyl-meso-2,6-diaminopimelate + ADP + phosphate + H(+) [RHEA:23676]
Member: UDP-N-acetylmuramoyl-tripeptide--D-alanyl-D-alanine ligase (EC 6.3.2.10). Genes: murF (SAMN05216389_108146, A0A1I0DDE3)
  D-alanyl-D-alanine + UDP-N-acetyl-alpha-D-muramoyl-L-alanyl-gamma-D-glutamyl-meso-2,6-diaminopimelate + ATP = UDP-N-acetyl-alpha-D-muramoyl-L-alanyl-gamma-D-glutamyl-meso-2,6-diaminopimeloyl-D-alanyl-D-alanine + ADP + phosphate + H(+) [RHEA:28374]
Member: phospho-N-acetylmuramoyl-pentapeptide-transferase (EC 2.7.8.13). Genes: mraY (SAMN05216389_108147, A0A1I0DFJ7)
  UDP-N-acetyl-alpha-D-muramoyl-L-alanyl-gamma-D-glutamyl-meso-2,6-diaminopimeloyl-D-alanyl-D-alanine + di-trans,octa-cis-undecaprenyl phosphate = di-trans,octa-cis-undecaprenyl diphospho-N-acetyl-alpha-D-muramoyl-L-alanyl-D-glutamyl-meso-2,6-diaminopimeloyl-D-alanyl-D-alanine + UMP [RHEA:28386]
Member: undecaprenyldiphospho-muramoylpentapeptide beta-N-acetylglucosaminyltransferase (EC 2.4.1.227). Genes: murG (SAMN05216389_101390, A0A1H9YGJ0)
  di-trans,octa-cis-undecaprenyl diphospho-N-acetyl-alpha-D-muramoyl-L-alanyl-D-glutamyl-meso-2,6-diaminopimeloyl-D-alanyl-D-alanine + UDP-N-acetyl-alpha-D-glucosamine = di-trans,octa-cis-undecaprenyl diphospho-[N-acetyl-alpha-D-glucosaminyl-(1->4)]-N-acetyl-alpha-D-muramoyl-L-alanyl-D-glutamyl-meso-2,6-diaminopimeloyl-D-alanyl-D-alanine + UDP + H(+) [RHEA:31227]
Other members. Genes: amj (SAMN05216389_101320, A0A1H9YDU5), SAMN05216389_102308 (A0A1H9ZJL4), SAMN05216389_102407 (A0A1H9ZQE1), SAMN05216389_105116 (A0A1I0BQY1), SAMN05216389_108144 (A0A1I0DDA1), SAMN05216389_108143 (A0A1I0DE21), SAMN05216389_11061 (A0A1I0E155), SAMN05216389_11555 (A0A1I0FJ67), SAMN05216389_12437 (A0A1I0GWQ8)
